# Protein modification > phosphorylation > protein kinase (Aurora)

Organism: Sorghum bicolor
Source: MapMan bin assignment (PLAZA 5.0)

Genes assigned to this bin (4):
- LOC8064216 (serine/threonine-protein kinase Aurora-2)
- LOC8068154 (serine/threonine-protein kinase Aurora-3)
- LOC8078731 (serine/threonine-protein kinase Aurora-2)
- LOC8086190 (serine/threonine-protein kinase Aurora-3)

Identifier: 18.4.7
Parent bin: Protein modification > phosphorylation
